# Solute transport > primary active transport > P-type ATPase superfamily > P3 family

Organism: Musa acuminata
Source: MapMan bin assignment (PLAZA 5.0)

Solute transport > primary active transport > P-type ATPase superfamily > P3 family > P3A-type proton-translocating ATPase (AHA) (18):
Ma01_g00990, Ma02_g06820, Ma03_g04410, Ma03_g13010, Ma03_g29190, Ma04_g12650, Ma04_g27230, Ma04_g28850, Ma04_g28860, Ma05_g04210, Ma05_g19980, Ma05_g25120, Ma07_g20790, Ma09_g10590, Ma09_g12800, Ma10_g03230, Ma10_g30710, Ma10_g30850

Identifier: 24.1.2.3
Parent bin: Solute transport > primary active transport > P-type ATPase superfamily
Child terms with annotated genes: Solute transport > primary active transport > P-type ATPase superfamily > P3 family > P3A-type proton-translocating ATPase (AHA) (18)
